Type V secretion system in Emticicia oligotrophica DSM 17448

Genome GCF_000263195.1 (Bacteroidota); 1 of 4 orthologous groups present.

- TamB, Autotransporter translocation and assembly protein TamB (COG2911): EMTOL_RS01950 (WP_015027581.1, 1639 aa), EMTOL_RS04635 (WP_015028115.1, 1571 aa)
Not found in this genome: FhaC (COG2831), Hia (COG5295), EstA (COG5571)
